Carbohydrate-active enzymes of one genome, by CAZy family (locus or protein name [GenBank protein]).
Glycoside Hydrolases (GH) in 16 proteins; GlycosylTransferases (GT) in 23 proteins; Carbohydrate Esterases (CE) in 3 proteins; Carbohydrate-Binding Modules (CBM) in 5 proteins

GH3 (1): H0N27_15020 (NagZ) [QNT88107.1]
GH23 (5): H0N27_16495 [QNT88380.1]; H0N27_02300 [QNT88973.1]; H0N27_03965 [QNT89271.1]; H0N27_12385 [QNT87635.1]; H0N27_03950 [QNT90172.1]
GH23+CBM50+CBM50+CBM50+CBM50+CBM50+CBM50+CBM50+CBM50 (1): H0N27_12200 [QNT87600.1]
GH25 (1): H0N27_16450 [QNT88371.1]
GH103 (2): H0N27_05445 (MltB) [QNT89545.1]; H0N27_17375 [QNT90311.1]
GH108 (3): H0N27_11500 [QNT87471.1]; H0N27_12355 [QNT87629.1]; H0N27_06590 [QNT89752.1]
GHnc (2): H0N27_04420 (MltG) [QNT89358.1]; H0N27_05440 [QNT90187.1]
GT2 (7): H0N27_06265 (PgaC) [QNT89691.1]; H0N27_04640 [QNT89398.1]; H0N27_05925 [QNT89628.1]; H0N27_04125 [QNT89301.1]; H0N27_02690 [QNT89040.1]; H0N27_17100 [QNT88489.1]; H0N27_13130 (PgaC) [QNT87773.1]
GT4 (6): H0N27_17075 [QNT88484.1]; H0N27_17085 [QNT88486.1]; H0N27_15330 [QNT88167.1]; H0N27_15010 [QNT90292.1]; H0N27_02695 [QNT89041.1]; H0N27_17095 [QNT88488.1]
GT19 (1): H0N27_09115 (LpxB) [QNT87034.1]
GT20 (1): H0N27_13820 [QNT87898.1]
GT25 (1): H0N27_02705 [QNT89043.1]
GT28 (1): H0N27_00735 (MurG) [QNT88689.1]
GT30 (1): H0N27_00855 [QNT88712.1]
GT51 (3): H0N27_12885 (MtgA) [QNT87729.1]; H0N27_01435 (PonA) [QNT88815.1]; H0N27_05655 (MrcB) [QNT89581.1]
GT119 (2): H0N27_05450 (RodA) [QNT89546.1]; H0N27_16225 (FtsW) [QNT88327.1]
CE4 (1): H0N27_00660 (PuuE) [QNT88675.1]
CE4+GH153 (1): H0N27_13135 (PgaB) [QNT87774.1]
CE11 (1): H0N27_00765 [QNT88695.1]
CBM50 (4): H0N27_13735 (LysM) [QNT87881.1]; H0N27_04925 [QNT89453.1]; H0N27_16565 [QNT88389.1]; H0N27_00580 [QNT88661.1]

Together, these records describe Acinetobacter baumannii A118.